A KEGG organism pathway
Organism: Mycobacterium kubicae (Prokaryotes > Bacteria > Actinomycetota > Mycobacterium)
The steps and any description are KEGG's general ones. This genome's genes are matched to them by orthology.

Reaction sequence 1
1) Propanoyl-CoA => (S)-Methylmalonyl-CoA. ATP + Propanoyl-CoA + HCO3- <=> ADP + Orthophosphate + (S)-Methylmalonyl-CoA (R01859, EC 6.4.1.3). Catalysed by acetyl-CoA/propionyl-CoA/long-chain acyl-CoA carboxylase, biotin carboxylase, biotin carboxyl carrier protein: I2456_06325; acetyl-CoA/propionyl-CoA carboxylase carboxyl transferase subunit: I2456_16065; propionyl-CoA/long-chain acyl-CoA carboxylase carboxyl transferase subunit: I2456_06355; acyl-CoA carboxylase epsilon subunit: I2456_06350.
2) (S)-Methylmalonyl-CoA <=> (R)-Methylmalonyl-CoA. (R)-Methylmalonyl-CoA <=> (S)-Methylmalonyl-CoA (R02765, EC 5.1.99.1). Catalysed by methylmalonyl-CoA/ethylmalonyl-CoA epimerase: mce (I2456_19280).
3) (R)-Methylmalonyl-CoA <=> Succinyl-CoA (R00833, EC 5.4.99.2). Catalysed by methylmalonyl-CoA mutase: mutA (I2456_11410), scpA (I2456_11415); methylmalonyl-CoA mutase, N-terminal domain: I2456_22970; methylmalonyl-CoA mutase, C-terminal domain: I2456_22965.

Further reactions
- Propanoyl-CoA <=> Propenoyl-CoA. Propanoyl-CoA + Oxygen <=> Propenoyl-CoA + Hydrogen peroxide (R12356, EC 1.3.3.6). Catalysed by acyl-CoA oxidase: I2456_16920.
- Propenoyl-CoA <=> 3-Hydroxypropionyl-CoA. 3-Hydroxypropionyl-CoA <=> Propenoyl-CoA + H2O (R03045, EC 4.2.1.17). Catalysed by enoyl-CoA hydratase: I2456_20785, I2456_18465, I2456_11240, I2456_08380; 3-hydroxyacyl-CoA dehydrogenase / enoyl-CoA hydratase / 3-hydroxybutyryl-CoA epimerase: I2456_22255.
- 3-Oxopropanoate => Acetyl-CoA. 3-Oxopropanoate + CoA + NAD+ <=> Acetyl-CoA + CO2 + NADH + H+ (R00705, EC 1.2.1.18, 1.2.1.27). Catalysed by malonate-semialdehyde dehydrogenase (acetylating) / methylmalonate-semialdehyde dehydrogenase: I2456_05515.
- 3-Oxopropanoate => Acetyl-CoA. 3-Oxopropanoate + CoA + NADP+ <=> Acetyl-CoA + CO2 + NADPH + H+ (R00706, EC 1.2.1.18). Catalysed by malonate-semialdehyde dehydrogenase (acetylating) / methylmalonate-semialdehyde dehydrogenase: I2456_05515.
- 2-Methylcitrate => (Z)-But-2-ene-1,2,3-tricarboxylate. 2-Methylcitrate <=> (Z)-But-2-ene-1,2,3-tricarboxylate + H2O (R04424, EC 4.2.1.79). Catalysed by 2-methylcitrate dehydratase: I2456_01535, I2456_20440.
- Propanoyl-CoA <=> Propionyladenylate. Propionyladenylate + CoA <=> AMP + Propanoyl-CoA (R00926, EC 6.2.1.1). Catalysed by acetyl-CoA synthetase: acs (I2456_26135).
- Propionyladenylate <=> Propanoate. ATP + Propanoate <=> Diphosphate + Propionyladenylate (R01354, EC 6.2.1.1). Catalysed by acetyl-CoA synthetase: acs.
- Propanoyl phosphate <=> Propanoyl-CoA. Propanoyl-CoA + Orthophosphate <=> Propanoyl phosphate + CoA (R00921, EC 2.3.1.8). Catalysed by phosphate acetyltransferase: pta (I2456_03670).
- Enzyme N6-(dihydrolipoyl)lysine => Enzyme N6-(lipoyl)lysine. Enzyme N6-(dihydrolipoyl)lysine + NAD+ <=> Enzyme N6-(lipoyl)lysine + NADH + H+ (R07618, EC 1.8.1.4). Catalysed by dihydrolipoyl dehydrogenase: lpdA (I2456_04070).
- Propanoate <=> Propanoyl phosphate. ATP + Propanoate <=> ADP + Propanoyl phosphate (R01353, EC 2.7.2.1). Catalysed by acetate kinase: I2456_03675.
- Propenoyl-CoA => Propanoyl-CoA. Propanoyl-CoA + NADP+ <=> Propenoyl-CoA + NADPH + H+ (R00919, EC 1.3.1.-). Catalysed by acrylyl-CoA reductase (NADPH): I2456_07570.
- beta-Alanine <=> 3-Oxopropanoate. beta-Alanine + 2-Oxoglutarate <=> 3-Oxopropanoate + L-Glutamate (R00908, EC 2.6.1.19). Catalysed by 4-aminobutyrate aminotransferase / (S)-3-amino-2-methylpropionate transaminase / 5-aminovalerate transaminase: gabT (I2456_10415).
- Acetyl-CoA => Malonyl-CoA. ATP + Acetyl-CoA + HCO3- <=> ADP + Orthophosphate + Malonyl-CoA (R00742, EC 6.4.1.2). Catalysed by acetyl-CoA/propionyl-CoA/long-chain acyl-CoA carboxylase, biotin carboxylase, biotin carboxyl carrier protein: I2456_06325; acetyl-CoA/propionyl-CoA carboxylase carboxyl transferase subunit: I2456_16065.
- (S)-Methylmalonate semialdehyde => Propanoyl-CoA. (S)-Methylmalonate semialdehyde + CoA + NAD+ <=> Propanoyl-CoA + CO2 + NADH + H+ (R00935, EC 1.2.1.27). Catalysed by malonate-semialdehyde dehydrogenase (acetylating) / methylmalonate-semialdehyde dehydrogenase: I2456_05515.
- Succinate <=> Succinyl-CoA. ATP + Succinate + CoA <=> ADP + Orthophosphate + Succinyl-CoA (R00405, EC 6.2.1.5). Catalysed by succinyl-CoA synthetase alpha subunit: sucD (I2456_21705); succinyl-CoA synthetase beta subunit: sucC (I2456_21710).

This pathway is Propanoate metabolism - Mycobacterium kubicae.
KEGG pathway mku00640
Class: Metabolism > Carbohydrate metabolism

Modules complete in this genome
- Propanoyl-CoA metabolism, propanoyl-CoA => succinyl-CoA (M00741)
